A KEGG organism pathway
Organism: Camelina sativa (false flax) (Eukaryotes > Plants > Eudicots > Mustard family)
Projected from a reference pathway through KEGG orthologs, so not all of it need apply to this organism.

[Reaction sequence 1 (genes listed for only part of it)]
1) L-Glutamate => L-Glutamyl-tRNA(Glu). tRNA(Glu) + L-Glutamate + ATP <=> L-Glutamyl-tRNA(Glu) + Diphosphate + AMP (R05578, EC 6.1.1.17). Catalysed by glutamyl-tRNA synthetase: 104709435, 104727035, 104736682, 104742081, 104762555, 104771137, 109124632.
2) L-Glutamyl-tRNA(Glu) => (S)-4-Amino-5-oxopentanoate. L-Glutamyl-tRNA(Glu) + NADPH + H+ <=> (S)-4-Amino-5-oxopentanoate + tRNA(Glu) + NADP+ (R04109, EC 1.2.1.70). Catalysed by glutamyl-tRNA reductase: 104700849, 104704322, 104743206, 104750205, 104755205, 104768249, 104778649, 104787264, 104789121.
3) (S)-4-Amino-5-oxopentanoate => 5-Aminolevulinate. 5-Aminolevulinate <=> (S)-4-Amino-5-oxopentanoate (R02272, EC 5.4.3.8). Catalysed by glutamate-1-semialdehyde 2,1-aminomutase: 104711370, 104726973, 104741497, 104747097, 104762496, 104780689, 104791090.
4) 5-Aminolevulinate => Porphobilinogen. 2 5-Aminolevulinate <=> Porphobilinogen + 2 H2O (R00036, EC 4.2.1.24). Catalysed by porphobilinogen synthase: 104701613, 104743873, 104750822, 104759782, 104777565, 104788048.
5) Porphobilinogen => Hydroxymethylbilane. Reaction R00084. No gene is listed for this step.
6) Hydroxymethylbilane => Uroporphyrinogen III. Hydroxymethylbilane <=> Uroporphyrinogen III + H2O (R03165, EC 4.2.1.75). Catalysed by uroporphyrinogen-III synthase: 104703185, 104709839, 104714119.
7) Uroporphyrinogen III => Coproporphyrinogen III. Uroporphyrinogen III <=> Coproporphyrinogen III + 4 CO2 (R03197, EC 4.1.1.37). Catalysed by uroporphyrinogen decarboxylase: 104779652, 104785353.
8) Coproporphyrinogen III => Protoporphyrinogen IX. Reaction R03220 or R06895. No gene is listed for this step.
9) Protoporphyrinogen IX => Protoporphyrin. Reaction R03222 or R09489 or R12605. No gene is listed for this step.
10) Protoporphyrin => Heme. Reaction R00310. No gene is listed for this step.

[Reaction sequence 2 (genes listed for only part of it)]
1) L-Glutamyl-tRNA(Glu) => (S)-4-Amino-5-oxopentanoate. Reaction R04109 (104700849, 104704322, 104743206, 104750205, 104755205, 104768249, 104778649, 104787264, 104789121), as in step 2 of reaction sequence 1.
2) (S)-4-Amino-5-oxopentanoate => 5-Aminolevulinate. Reaction R02272 (104711370, 104726973, 104741497, 104747097, 104762496, 104780689, 104791090), as in step 3 of reaction sequence 1.
3) 5-Aminolevulinate => Porphobilinogen. Reaction R00036 (104701613, 104743873, 104750822, 104759782, 104777565, 104788048), as in step 4 of reaction sequence 1.
4) Porphobilinogen => Hydroxymethylbilane. Reaction R00084. No gene is listed for this step.
5) Hydroxymethylbilane => Uroporphyrinogen III. Reaction R03165 (104703185, 104709839, 104714119), as in step 6 of reaction sequence 1.
6) Uroporphyrinogen III => Precorrin 2. 2 S-Adenosyl-L-methionine + Uroporphyrinogen III <=> 2 S-Adenosyl-L-homocysteine + Precorrin 2 (R03194, EC 2.1.1.107). Catalysed by uroporphyrin-III C-methyltransferase: 104719753, 104724454, 104732725, 104750482, 109129502.
7) Precorrin 2 => Sirohydrochlorin. Reaction R03947. No gene is listed for this step.
8) Sirohydrochlorin => Siroheme. Siroheme + 2 H+ <=> Fe2+ + Sirohydrochlorin (R02864, EC 4.99.1.4). Catalysed by sirohydrochlorin ferrochelatase: 104742549, 104758326, 104777944.

[Further reactions]
- Uroporphyrinogen I => Coproporphyrinogen I. Uroporphyrinogen I <=> Coproporphyrinogen I + 4 CO2 (R04972, EC 4.1.1.37). Catalysed by uroporphyrinogen decarboxylase: 104779652, 104785353.
- Protoporphyrin => Magnesium protoporphyrin. ATP + Protoporphyrin + Magnesium cation + H2O <=> ADP + Orthophosphate + Magnesium protoporphyrin + 2 H+ (R03877, EC 6.6.1.1). Catalysed by magnesium chelatase subunit H: 104709121, 104735370, 104769581; magnesium chelatase subunit D: 104739443, 104755033, 104766715; magnesium chelatase subunit I: 104718469, 104723216, 104724797, 104771840, 104773343.
- Magnesium protoporphyrin => Magnesium protoporphyrin monomethyl ester. S-Adenosyl-L-methionine + Magnesium protoporphyrin <=> S-Adenosyl-L-homocysteine + Magnesium protoporphyrin monomethyl ester (R04237, EC 2.1.1.11). Catalysed by magnesium-protoporphyrin O-methyltransferase: 104717761, 104722465, 104730937.
- Chlorophyllide => Chlorophyll a. Chlorophyllide + Phytyl diphosphate <=> Chlorophyll a + Diphosphate (R06284, EC 2.5.1.62). Catalysed by chlorophyll/bacteriochlorophyll a synthase: 104781015.
- Chlorophyll a => Chlorophyllide. Chlorophyll a + H2O <=> Chlorophyllide + Phytol (R05618, EC 3.1.1.14). Catalysed by chlorophyllase: 104740665, 104772775.
- Chlorophyllide b => 7(1)-Hydroxychlorophyllide a. 7(1)-Hydroxychlorophyllide a + NAD+ <=> Chlorophyllide b + NADH + H+ (R08914, EC 1.1.1.294). Catalysed by chlorophyll(ide) b reductase: 104708623, NYC1 (104719138), 104723940, 104732461, 104734497, 104768686.
- Chlorophyllide => Pheophorbide a. Chlorophyllide + 2 H+ <=> Pheophorbide a + Magnesium cation (R09033, EC 4.99.1.10). Catalysed by magnesium dechelatase: 104707485, 104707486, 104718013, 104718062, 104718066, 104722741, 104731201, 104737198, 104737199, 104742156, 104757939, 104777551.
- Red chlorophyll catabolite => Primary fluorescent chlorophyll catabolite. Primary fluorescent chlorophyll catabolite + 2 Oxidized ferredoxin <=> Red chlorophyll catabolite + 2 Reduced ferredoxin + 2 H+ (R09032, EC 1.3.7.12). Catalysed by red chlorophyll catabolite reductase: 104716415, 104721055, 104729460.
- Pheophorbide a => Pyropheophorbide a. Pheophorbide a + H2O <=> Pyropheophorbide a + Methanol + CO2 (R08974, EC 3.1.1.82). Catalysed by pheophorbidase: 104718693, 104731920.
- Bacteriochlorophyllide b => Geranylgeranyl bacteriochlorophyllide b. Bacteriochlorophyllide b + Geranylgeranyl diphosphate <=> Geranylgeranyl bacteriochlorophyllide b + Diphosphate (R11517, EC 2.5.1.133). Catalysed by chlorophyll/bacteriochlorophyll a synthase: 104781015.
- Geranylgeranyl bacteriochlorophyllide b => Bacteriochlorophyll b. Geranylgeranyl bacteriochlorophyllide b + 3 NADPH + 3 H+ <=> Bacteriochlorophyll b + 3 NADP+ (R11518, EC 1.3.1.111). Catalysed by geranylgeranyl diphosphate/geranylgeranyl-bacteriochlorophyllide a reductase: 104702172, 104713087, 104751317.
- Bacteriochlorophyllide a => Geranylgeranyl bacteriochlorophyllide a. Geranylgeranyl diphosphate + Bacteriochlorophyllide a <=> Geranylgeranyl bacteriochlorophyllide a + Diphosphate (R11514, EC 2.5.1.133). Catalysed by chlorophyll/bacteriochlorophyll a synthase: 104781015.
- Geranylgeranyl bacteriochlorophyllide a => Bacteriochlorophyll a. Bacteriochlorophyll a + 3 NADP+ <=> Geranylgeranyl bacteriochlorophyllide a + 3 NADPH + 3 H+ (R11226, EC 1.3.1.111). Catalysed by geranylgeranyl diphosphate/geranylgeranyl-bacteriochlorophyllide a reductase: 104702172, 104713087, 104751317.
- Chlorophyllide b => 7(1)-Hydroxychlorophyllide a. 7(1)-Hydroxychlorophyllide a + NADP+ <=> Chlorophyllide b + NADPH + H+ (R08915, EC 1.1.1.294). Catalysed by chlorophyll(ide) b reductase: 104708623, NYC1, 104723940, 104732461, 104734497, 104768686.
- Chlorophyllide b => Chlorophyll b. Chlorophyllide b + Phytyl diphosphate <=> Chlorophyll b + Diphosphate (R09067, EC 2.5.1.62). Catalysed by chlorophyll/bacteriochlorophyll a synthase: 104781015.
- Chlorophyll b => Chlorophyllide b. Chlorophyll b + H2O <=> Chlorophyllide b + Phytol (R09068, EC 3.1.1.14). Catalysed by chlorophyllase: 104740665, 104772775.
- Chlorophyll b => 7(1)-Hydroxychlorophyll a. 7(1)-Hydroxychlorophyll a + NAD+ <=> Chlorophyll b + NADH + H+ (R09069, EC 1.1.1.294). Catalysed by chlorophyll(ide) b reductase: 104708623, NYC1, 104723940, 104732461, 104734497, 104768686.
- 7(1)-Hydroxychlorophyll a => Chlorophyll a. 7(1)-Hydroxychlorophyll a + 2 Reduced ferredoxin + 2 H+ <=> Chlorophyll a + 2 Oxidized ferredoxin + H2O (R09071, EC 1.17.7.2). Catalysed by 7-hydroxymethyl chlorophyll a reductase: 104738985, 104754600, 109124809.
- Chlorophyll a => Pheophytin a. Chlorophyll a + 2 H+ <=> Pheophytin a + Magnesium cation (R08584, EC 4.99.1.10). Catalysed by magnesium dechelatase: 104707485, 104707486, 104718013, 104718062, 104718066, 104722741, 104731201, 104737198, 104737199, 104742156, 104757939, 104777551.
- Chlorophyll b => 7(1)-Hydroxychlorophyll a. 7(1)-Hydroxychlorophyll a + NADP+ <=> Chlorophyll b + NADPH + H+ (R09070, EC 1.1.1.294). Catalysed by chlorophyll(ide) b reductase: 104708623, NYC1, 104723940, 104732461, 104734497, 104768686.
- Divinyl chlorophyllide a => Chlorophyllide. Divinyl chlorophyllide a + NADPH + H+ <=> Chlorophyllide + NADP+ (R06272, EC 1.3.1.75). Catalysed by divinyl chlorophyllide a 8-vinyl-reductase: 104706180, 104735928, 104770196.
- Divinylprotochlorophyllide => Protochlorophyllide. Divinylprotochlorophyllide + NADPH + H+ <=> Protochlorophyllide + NADP+ (R06896, EC 1.3.1.75). Catalysed by divinyl chlorophyllide a 8-vinyl-reductase: 104706180, 104735928, 104770196.
- Fe2+ => Fe3+. Oxygen + 4 Fe2+ + 4 H+ <=> 4 Fe3+ + 2 H2O (R00078, EC 1.16.3.1). Catalysed by ferritin heavy chain: 104709008, 104712261, 104734142, 104745300, 104764849, 104766755, 104768299, 104781500, 104782506, 104785378, 104791901, 104792888; frataxin: 104707764, 104715034, 104737482, 104738250, 104783636.
- Biliverdin => (3Z)-Phytochromobilin. (3Z)-Phytochromobilin + 2 Oxidized ferredoxin <=> Biliverdin + 2 Reduced ferredoxin (R03678, EC 1.3.7.4). Catalysed by phytochromobilin:ferredoxin oxidoreductase: 104745078, 104749614, 104764610.
- Heme O => Heme A. Heme O + H2O + 2 Acceptor <=> Heme A + 2 Reduced acceptor (R07412, EC 1.17.99.9). Catalysed by heme a synthase: 104761665.
- Heme => Biliverdin + Fe2+. Heme + 6 Reduced ferredoxin + 3 Oxygen + 6 H+ <=> Biliverdin + Fe2+ + CO + 6 Oxidized ferredoxin + 3 H2O (R11579, EC 1.14.15.20). Catalysed by heme oxygenase (biliverdin-producing, ferredoxin): 104700848, 104701610, 104705114, 104750204, 104750820, 104754063, 104787073, 104787265, 104788043.

Name of this pathway: Porphyrin metabolism - Camelina sativa (false flax)
KEGG pathway csat00860
Class: Metabolism > Metabolism of cofactors and vitamins

[Modules complete in this genome]
- Heme biosynthesis, plants and bacteria, glutamate => heme (M00121)
